# Novobiocin biosynthesis - Arthrobacter sulfonylureivorans
KEGG pathway asuf00401
Organism: Arthrobacter sulfonylureivorans (Prokaryotes > Bacteria > Actinomycetota > Arthrobacter)
The steps and any description are KEGG's general ones. This genome's genes are matched to them by orthology.
Class: Metabolism > Biosynthesis of other secondary metabolites

Reactions:
  L-Tyrosine <=> 3-(4-Hydroxyphenyl)pyruvate. L-Tyrosine + 2-Oxoglutarate <=> 3-(4-Hydroxyphenyl)pyruvate + L-Glutamate (R00734, EC 2.6.1.1, 2.6.1.9). Catalysed by aspartate aminotransferase: MNQ99_05040; histidinol-phosphate aminotransferase: MNQ99_01905, MNQ99_12450.
  Prephenate => 3-(4-Hydroxyphenyl)pyruvate. Prephenate + NAD+ <=> 3-(4-Hydroxyphenyl)pyruvate + CO2 + NADH + H+ (R01728, EC 1.3.1.12). Catalysed by prephenate dehydrogenase: MNQ99_12155.
